RNA processing > pre-mRNA splicing > spliceosome-associated non-snRNP MOS4-associated complex (MAC)
Dioscorea dumetorum, MapMan bin assignment (PLAZA 5.0)

Identifier: 16.2.5
Parent bin: RNA processing > pre-mRNA splicing
Child terms with annotated genes: RNA processing > pre-mRNA splicing > spliceosome-associated non-snRNP MOS4-associated complex (MAC) > core components (6); RNA processing > pre-mRNA splicing > spliceosome-associated non-snRNP MOS4-associated complex (MAC) > associated components (18); RNA processing > pre-mRNA splicing > spliceosome-associated non-snRNP MOS4-associated complex (MAC) > recruitment to spliceosome (1)

RNA processing > pre-mRNA splicing > spliceosome-associated non-snRNP MOS4-associated complex (MAC) > core components (6):
- DDU049G0550
- DDU059G0224
- DDU407G0532
- DDU524G0538
- DDU847G0004
- DDU857G0038

RNA processing > pre-mRNA splicing > spliceosome-associated non-snRNP MOS4-associated complex (MAC) > associated components (18):
DDU002G0467, DDU063G0016, DDU107G0015, DDU159G0009, DDU161G0017, DDU256G0235, DDU266G0003, DDU272G0171, DDU273G0343, DDU496G0033, DDU500G0377, DDU505G0001, DDU550G0731, DDU556G0007, DDU556G0958, DDU556G1002, DDU556G1423, DDU689G0218

RNA processing > pre-mRNA splicing > spliceosome-associated non-snRNP MOS4-associated complex (MAC) > recruitment to spliceosome (1):
- DDU500G0344
